A KEGG organism pathway
Organism: Streptomyces cathayae (Prokaryotes > Bacteria > Actinomycetota > Streptomyces)
Derived from the reference map by orthology, which does not show that the pathway is active here.
Only part of this genome's gene assignments is listed here.

Reactions:
  CDP-diacylglycerol => Phosphatidylserine. CDP-diacylglycerol + L-Serine <=> CMP + Phosphatidylserine (R01800, EC 2.7.8.8). Catalysed by CDP-diacylglycerol---serine O-phosphatidyltransferase: pssA (PYS65_05410).
  Glycerone phosphate => sn-Glycerol 1-phosphate. sn-Glycerol 1-phosphate + NAD+ <=> Glycerone phosphate + NADH + H+ (R05679, EC 1.1.1.261). Catalysed by glycerol-1-phosphate dehydrogenase [NAD(P)+]: PYS65_03885.
  Glycerone phosphate => sn-Glycerol 1-phosphate. sn-Glycerol 1-phosphate + NADP+ <=> Glycerone phosphate + NADPH + H+ (R05680, EC 1.1.1.261). Catalysed by glycerol-1-phosphate dehydrogenase [NAD(P)+]: PYS65_03885.
  CDP-diacylglycerol => Phosphatidylglycerophosphate. CDP-diacylglycerol + sn-Glycerol 3-phosphate <=> CMP + Phosphatidylglycerophosphate (R01801, EC 2.7.8.5). Catalysed by CDP-diacylglycerol---glycerol-3-phosphate 3-phosphatidyltransferase: pgsA (PYS65_09785).

This pathway is Glycerophospholipid metabolism - Streptomyces cathayae.
KEGG pathway scay00564
Class: Metabolism > Lipid metabolism

Modules complete in this genome:
  Phosphatidylethanolamine (PE) biosynthesis, PA => PS => PE (M00093)
